Gut microbiome atlas model msp_0797: Pantothenate and CoA biosynthesis
Organism: unclassified Ruminococcus (metagenomic species pangenome msp_0797)
11 reactions.
The model file names no subsystems; reactions are grouped by the subsystem or pathway that their identifiers have in BiGG, VMH, KEGG or MetaCyc, so a group may be only a fragment of its pathway.

1. 2-Acetolactate pyruvate-lyase (carboxylating), EC 2.2.1.6, 4.1.3.18
   2 Pyruvate + H+ -> CO2 + ALCTT  (cytosol)

2. 2,3-Dihydroxy-3-methylbutanoate:NADP+ oxidoreductase (isomerizing), EC 1.1.1.86
   NADPH + H+ + ALCTT -> NADP + 2,3-Dihydroxy-isovalerate  (cytosol)

3. ATP:pantothenate 4'-phosphotransferase, EC 2.7.1.33, 2.7.1.34
   ATP + Pantetheine -> ADP + Phosphopantetheine  (cytosol)

4. ATP:pantetheine-4'-phosphate adenylyltransferase, EC 2.7.7.3
   ATP + Phosphopantetheine <-> PPi + Dephospho-CoA  (cytosol)

5. ATP:dephospho-CoA 3'-phosphotransferase, EC 2.7.1.24
   ATP + Dephospho-CoA -> ADP + CoA  (cytosol)

6. Dephospho-CoA nucleotidohydrolase, EC 3.6.1.9
   H2O + Dephospho-CoA -> AMP + Phosphopantetheine  (cytosol)

7. ATP:pantothenate 4'-phosphotransferase, EC 2.7.1.33
   ATP + N-Pantothenoylcysteine <-> ADP + (R)-4'-Phosphopantothenoyl-L-cysteine  (cytosol)

8. N-[(R)-4'-Phosphopantothenoyl]-L-cysteine carboxy-lyase, EC 4.1.1.36
   H+ + (R)-4'-Phosphopantothenoyl-L-cysteine -> CO2 + Phosphopantetheine  (cytosol)

9. CoA:apo-[acyl-carrier-protein] pantetheinephosphotransferase, EC 2.7.8.7
   CoA + apo-ACP -> Adenosine 3-5-bisphosphate + ACP  (cytosol)

10. ATP:pantothenate 4'-phosphotransferase, EC 2.7.1.33
   ATP + PAN -> ADP + 4-phosphopantothenate  (cytosol)

11. phosphopantothenate-cysteine ligase, EC 6.3.2.5
   CTP + L-Cysteine + 4-phosphopantothenate -> PPi + CMP + (R)-4'-Phosphopantothenoyl-L-cysteine  (cytosol)